# Folate biosynthesis - Synechococcus sp. CB0101
KEGG pathway sync00790
Organism: Synechococcus sp. CB0101 (Prokaryotes > Bacteria > Cyanobacteriota > Synechococcus)
Genes are placed on KEGG's reference pathway by orthology. The organism may not use every step.
Class: Metabolism > Metabolism of cofactors and vitamins

## PreQ1 biosynthesis, GTP => 7-Aminomethyl-7-deazaguanine (module M00988, complete in this genome)
1. GTP => Formamidopyrimidine nucleoside triphosphate. GTP + H2O <=> Formamidopyrimidine nucleoside triphosphate (R00428, EC 3.5.4.16). Catalysed by GTP cyclohydrolase IA: CB0101_04570.
2. Formamidopyrimidine nucleoside triphosphate => 2,5-Diaminopyrimidine nucleoside triphosphate. Formamidopyrimidine nucleoside triphosphate + H2O <=> 2,5-Diaminopyrimidine nucleoside triphosphate + Formate (R05046, EC 3.5.4.16). Catalysed by GTP cyclohydrolase IA: CB0101_04570.
3. 2,5-Diaminopyrimidine nucleoside triphosphate <=> 2,5-Diamino-6-(5'-triphosphoryl-3',4'-trihydroxy-2'-oxopentyl)-amino-4-oxopyrimidine (R05048, EC 3.5.4.16). Catalysed by GTP cyclohydrolase IA: CB0101_04570.
4. 2,5-Diamino-6-(5'-triphosphoryl-3',4'-trihydroxy-2'-oxopentyl)-amino-4-oxopyrimidine => 7,8-Dihydroneopterin 3'-triphosphate. 7,8-Dihydroneopterin 3'-triphosphate + H2O <=> 2,5-Diamino-6-(5'-triphosphoryl-3',4'-trihydroxy-2'-oxopentyl)-amino-4-oxopyrimidine (R04639, EC 3.5.4.16). Catalysed by GTP cyclohydrolase IA: CB0101_04570.
5. 7,8-Dihydroneopterin 3'-triphosphate => 6-Carboxy-5,6,7,8-tetrahydropterin. 7,8-Dihydroneopterin 3'-triphosphate + H2O <=> 6-Carboxy-5,6,7,8-tetrahydropterin + Acetaldehyde + Triphosphate (R09959, EC 4.1.2.50). Catalysed by 6-pyruvoyltetrahydropterin/6-carboxytetrahydropterin synthase: CB0101_05470, CB0101_11040.
6. 6-Carboxy-5,6,7,8-tetrahydropterin => 7-Carboxy-7-carbaguanine. 6-Carboxy-5,6,7,8-tetrahydropterin <=> 7-Carboxy-7-carbaguanine + Ammonia (R10002, EC 4.3.99.3). Catalysed by 7-carboxy-7-deazaguanine synthase: CB0101_07790.
7. 7-Carboxy-7-carbaguanine => 7-Cyano-7-carbaguanine. 2 ATP + Ammonia + 7-Carboxy-7-carbaguanine <=> 2 AMP + 2 Diphosphate + 7-Cyano-7-carbaguanine (R09978, EC 6.3.4.20). Catalysed by 7-cyano-7-deazaguanine synthase: queC (CB0101_07795).
8. 7-Cyano-7-carbaguanine => 7-Aminomethyl-7-carbaguanine. 7-Aminomethyl-7-carbaguanine + 2 NADP+ <=> 7-Cyano-7-carbaguanine + 2 NADPH + 2 H+ (R07605, EC 1.7.1.13). Catalysed by 7-cyano-7-deazaguanine reductase: queF (CB0101_06910).

## Molybdenum cofactor biosynthesis, GTP => molybdenum cofactor (module M00880, complete in this genome)
1. GTP => (8S)-3',8-Cyclo-7,8-dihydroguanosine 5'-triphosphate. GTP + S-Adenosyl-L-methionine + Reduced acceptor <=> (8S)-3',8-Cyclo-7,8-dihydroguanosine 5'-triphosphate + 5'-Deoxyadenosine + L-Methionine + Acceptor (R09394, EC 4.1.99.22). Catalysed by GTP 3',8-cyclase: CB0101_07995.
2. (8S)-3',8-Cyclo-7,8-dihydroguanosine 5'-triphosphate => Precursor Z. (8S)-3',8-Cyclo-7,8-dihydroguanosine 5'-triphosphate + H2O <=> Precursor Z + Diphosphate (R11372, EC 4.6.1.17). Catalysed by cyclic pyranopterin monophosphate synthase: moaC (CB0101_08030).
3. Precursor Z => Molybdopterin. Precursor Z + 2 Thiocarboxy-[sulfur-carrier protein] <=> Molybdopterin + 2 Sulfur-carrier protein (R09395, EC 2.8.1.12). Catalysed by molybdopterin synthase catalytic subunit: CB0101_08020.
4. Molybdopterin => Adenylated molybdopterin. ATP + Molybdopterin <=> Diphosphate + Adenylated molybdopterin (R09726, EC 2.7.7.75). Catalysed by molybdopterin adenylyltransferase: moaB (CB0101_08010).
5. Adenylated molybdopterin => Molybdoenzyme molybdenum cofactor. Adenylated molybdopterin + Molybdate <=> Molybdoenzyme molybdenum cofactor + AMP + H2O (R09735, EC 2.10.1.1). Catalysed by molybdopterin molybdotransferase: CB0101_08025.

## Tetrahydrofolate biosynthesis, GTP => THF (module M00126, partly present)
1. GTP => Formamidopyrimidine nucleoside triphosphate. Reaction R00428 (CB0101_04570), as in step 1 of module M00988.
2. Formamidopyrimidine nucleoside triphosphate => 2,5-Diaminopyrimidine nucleoside triphosphate. Reaction R05046 (CB0101_04570), as in step 2 of module M00988.
3. 2,5-Diaminopyrimidine nucleoside triphosphate => 2,5-Diamino-6-(5'-triphosphoryl-3',4'-trihydroxy-2'-oxopentyl)-amino-4-oxopyrimidine. Reaction R05048 (CB0101_04570), as in step 3 of module M00988.
4. 2,5-Diamino-6-(5'-triphosphoryl-3',4'-trihydroxy-2'-oxopentyl)-amino-4-oxopyrimidine => 7,8-Dihydroneopterin 3'-triphosphate. Reaction R04639 (CB0101_04570), as in step 4 of module M00988.
5. 7,8-Dihydroneopterin 3'-triphosphate => Dihydroneopterin phosphate. Reaction R04638. No gene is listed for this step.
6. Dihydroneopterin phosphate => 7,8-Dihydroneopterin. Reaction R04621. No gene is listed for this step.
7. 7,8-Dihydroneopterin => 6-(Hydroxymethyl)-7,8-dihydropterin. 7,8-Dihydroneopterin <=> Glycolaldehyde + 6-(Hydroxymethyl)-7,8-dihydropterin (R03504, EC 4.1.2.25). Catalysed by 7,8-dihydroneopterin aldolase/epimerase/oxygenase: folB (CB0101_03860).
8. 6-(Hydroxymethyl)-7,8-dihydropterin => 6-Hydroxymethyl-7,8-dihydropterin diphosphate. ATP + 6-(Hydroxymethyl)-7,8-dihydropterin <=> AMP + 6-Hydroxymethyl-7,8-dihydropterin diphosphate (R03503, EC 2.7.6.3). Catalysed by 2-amino-4-hydroxy-6-hydroxymethyldihydropteridine diphosphokinase: folK (CB0101_09530).
9. From the product of step 7: 6-(Hydroxymethyl)-7,8-dihydropterin => Dihydropteroate. 6-(Hydroxymethyl)-7,8-dihydropterin + 4-Aminobenzoate <=> Dihydropteroate + H2O (R03066, EC 2.5.1.15). Catalysed by dihydropteroate synthase: folP (CB0101_01385).
10. From the product of step 8: 6-Hydroxymethyl-7,8-dihydropterin diphosphate => Dihydropteroate. 6-Hydroxymethyl-7,8-dihydropterin diphosphate + 4-Aminobenzoate <=> Diphosphate + Dihydropteroate (R03067, EC 2.5.1.15). Catalysed by dihydropteroate synthase: folP.
11. Dihydropteroate => Dihydrofolate. ATP + Dihydropteroate + L-Glutamate <=> ADP + Orthophosphate + Dihydrofolate (R02237, EC 6.3.2.12, 6.3.2.17). Catalysed by dihydrofolate synthase / folylpolyglutamate synthase: CB0101_13625.
12. Dihydrofolate <=> Tetrahydrofolate. Reaction R00936 or R00939. No gene is listed for this step.

## Further reactions
* GTP => 2,5-Diamino-6-(5-phospho-D-ribosylamino)pyrimidin-4(3H)-one. GTP + 4 H2O <=> Formate + 2,5-Diamino-6-(5-phospho-D-ribosylamino)pyrimidin-4(3H)-one + 2 Orthophosphate (R00425, EC 3.5.4.25). Catalysed by 3,4-dihydroxy 2-butanone 4-phosphate synthase / GTP cyclohydrolase II: ribA (CB0101_02665).
* 7,8-Dihydroneopterin 3'-triphosphate => 6-Pyruvoyltetrahydropterin. 7,8-Dihydroneopterin 3'-triphosphate <=> 6-Pyruvoyltetrahydropterin + Triphosphate (R04286, EC 4.2.3.12). Catalysed by 6-pyruvoyltetrahydropterin/6-carboxytetrahydropterin synthase: CB0101_05470, CB0101_11040.
* 7,8-Dihydroneopterin => 7,8-Dihydroxanthopterin. 7,8-Dihydroneopterin + Oxygen <=> 7,8-Dihydroxanthopterin + Formate + Glycolaldehyde (R11037, EC 1.13.11.81). Catalysed by 7,8-dihydroneopterin aldolase/epimerase/oxygenase: folB.
* 7,8-Dihydroneopterin <=> 7,8-Dihydromonapterin (R11073, EC 5.1.99.8). Catalysed by 7,8-dihydroneopterin aldolase/epimerase/oxygenase: folB.
* Tetrahydrofolate <=> THF-L-glutamate. ATP + Tetrahydrofolate + L-Glutamate <=> ADP + Orthophosphate + THF-L-glutamate (R00942, EC 6.3.2.17). Catalysed by dihydrofolate synthase / folylpolyglutamate synthase: CB0101_13625.
* 4a-Hydroxytetrahydrobiopterin => Dihydrobiopterin. 4a-Hydroxytetrahydrobiopterin <=> Dihydrobiopterin + H2O (R04734, EC 4.2.1.96). Catalysed by 4a-hydroxytetrahydrobiopterin dehydratase: CB0101_03965.
* Molybdoenzyme molybdenum cofactor => Guanylyl molybdenum cofactor. Molybdoenzyme molybdenum cofactor + GTP <=> Guanylyl molybdenum cofactor + Diphosphate (R11581, EC 2.7.7.77). Catalysed by molybdenum cofactor guanylyltransferase: CB0101_07990.
* Chorismate => 4-Amino-4-deoxychorismate. Chorismate + L-Glutamine <=> 4-Amino-4-deoxychorismate + L-Glutamate (R01716, EC 2.6.1.85). Catalysed by para-aminobenzoate synthetase component II: CB0101_14975; para-aminobenzoate synthetase component I: CB0101_07800.
* THF-polyglutamate <=> THF-polyglutamate. ATP + THF-polyglutamate(n) + L-Glutamate <=> ADP + Orthophosphate + THF-polyglutamate(n+1) (R04241, EC 6.3.2.17). Catalysed by dihydrofolate synthase / folylpolyglutamate synthase: CB0101_13625.

## Compounds on the reference map, across all species
GTP; Tetrahydrofolate; 5-Phospho-alpha-D-ribose 1-diphosphate; 4-Hydroxybenzoate; Chorismate; Glycolaldehyde; Dihydrobiopterin; Tetrahydrobiopterin; Dihydrofolate; Folate; 4-Aminobenzoate; Sepiapterin; Dihydropteroate; 5,6,7,8-Tetrahydromethanopterin; 6-(Hydroxymethyl)-7,8-dihydropterin; 2,5-Diamino-6-(5-phospho-D-ribosylamino)pyrimidin-4(3H)-one; Pyrimidodiazepine; 7,8-Dihydrobiopterin; THF-polyglutamate; 6-Pyruvoyltetrahydropterin; 6-Lactoyl-5,6,7,8-tetrahydropterin; 6-Hydroxymethyl-7,8-dihydropterin diphosphate; 7,8-Dihydroneopterin; 7,8-Dihydroneopterin 3'-triphosphate; Formamidopyrimidine nucleoside triphosphate; 2,5-Diaminopyrimidine nucleoside triphosphate; Molybdopterin; Dihydroneopterin phosphate; Neopterin; 7,8-Dihydromethanopterin; 2,5-Diamino-6-(5'-triphosphoryl-3',4'-trihydroxy-2'-oxopentyl)-amino-4-oxopyrimidine; Biopterin; THF-L-glutamate; 4-Amino-4-deoxychorismate; 4a-Hydroxytetrahydrobiopterin; 7-Cyano-7-carbaguanine; 7-Aminomethyl-7-carbaguanine; Molybdoenzyme molybdenum cofactor; Precursor Z; Tetrahydrosarcinapterin; Adenylated molybdopterin; Guanylyl molybdenum cofactor; 6-Carboxy-5,6,7,8-tetrahydropterin; 7-Carboxy-7-carbaguanine; L-threo-Tetrahydrobiopterin; 4-(beta-D-Ribofuranosyl)aniline 5'-phosphate; N-[(7,8-Dihydropterin-6-yl)methyl]-4-(beta-D-ribofuranosyl)aniline 5'-phosphate; 7,8-Dihydroneopterin 2'-phosphate; 7,8-Dihydroneopterin 2',3'-cyclic phosphate; 5,6,7,8-Tetrahydromonapterin; 7,8-Dihydromonapterin; 7,8-Dihydroxanthopterin; 7,8-Dihydromonapterin 3'-triphosphate; 4-(beta-D-Ribofuranosyl)phenol 5'-phosphate; (8S)-3',8-Cyclo-7,8-dihydroguanosine 5'-triphosphate; Cytidylyl molybdenum cofactor; Thio-molybdenum cofactor; 6-(1'-Hydroxy-2'-oxopropyl)-tetrahydropterin

## Modules complete in this genome
* Molybdenum cofactor biosynthesis, GTP => molybdenum cofactor (M00880)
* PreQ1 biosynthesis, GTP => 7-Aminomethyl-7-deazaguanine (M00988)

## Related pathways
* Purine metabolism; Phenylalanine, tyrosine and tryptophan biosynthesis; One carbon pool by folate; Methane metabolism
